Organism: Rattus norvegicus (translated from human by orthology)
Evidence: text mining, prediction, high-throughput screens or automatic expansion of pathway diagrams; not curated as such by hand

Text-mined or predicted regulation:
1. Transcription factors without a cited paper, each regulates transcription of [this gene product]: A0A8I5ZMQ8, Foxa1 [ENCODE-proximal, PAZAR, DoRothEA confidence D]; Egr1, Esr1, Ets1, Fos, Foxp1, Gata2, Tfap2c [PAZAR, DoRothEA confidence D]; Foxj2, Prdm1, Zfp318 [ReMap, DoRothEA confidence D]; Rad21 [ENCODE-proximal]

Target: A0A8I6G4T0
Identifier: A0A8I6G4T0